# Multi-process regulation > calcium-dependent signalling > SnRK2-interacting calcium sensor activities > SCS-clade calcium sensor

Organism: Quercus lobata
Source: MapMan bin assignment (PLAZA 5.0)

Genes assigned to this bin (1):
- LOC115968632 (Calcium-binding EF-hand family protein)

Identifier: 27.7.3.1
Parent bin: Multi-process regulation > calcium-dependent signalling > SnRK2-interacting calcium sensor activities
